One subsystem of KBase model GCF_000015205.1, a genome-scale metabolic model of Pyrobaculum islandicum DSM 4184: 11 reactions and 8 genes.
The model file names no subsystems; reactions are grouped by the subsystem or pathway that their identifiers have in BiGG, VMH, KEGG or MetaCyc, so a group may be only a fragment of its pathway.

reaction | equation | compartment | EC | gene rule | PMID
ATP:pantothenate 4'-phosphotransferase | ATP + PAN ⇌ ADP + H+ + 4-phosphopantothenate | cytosol | 2.7.1.33 | PISL_RS07000 | -
(R)-4'-Phosphopantothenate:L-cysteine ligase | CTP + L-Cysteine + 4-phosphopantothenate → PPi + CMP + 2 H+ + (R)-4'-Phosphopantothenoyl-L-cysteine | cytosol | 6.3.2.5 | coaBC [PISL_RS06745] | -
N-[(R)-4'-Phosphopantothenoyl]-L-cysteine carboxy-lyase | H+ + (R)-4'-Phosphopantothenoyl-L-cysteine → CO2 + Phosphopantetheine | cytosol | 4.1.1.36 | coaBC [PISL_RS06745] | -
ATP:pantetheine-4'-phosphate adenylyltransferase | ATP + Phosphopantetheine ⇌ PPi + Dephospho-CoA | cytosol | 2.7.7.3 | PISL_RS05885 | -
ATP:dephospho-CoA 3'-phosphotransferase | ATP + Dephospho-CoA → ADP + CoA + H+ | cytosol | 2.7.1.24 | PISL_RS08510 | -
(R)-4'-Phosphopantothenate:L-cysteine ligase | ATP + L-Cysteine + 4-phosphopantothenate → PPi + AMP + 2 H+ + (R)-4'-Phosphopantothenoyl-L-cysteine | cytosol | 6.3.2.5, 6.3.2.51 | coaBC [PISL_RS06745] | -
(R)-Pantoate:NADP+ 2-oxidoreductase | NADP + Pantoate ⇌ NADPH + H+ + 2-Dehydropantoate | cytosol | 1.1.1.169 | ilvC [PISL_RS02835] or PISL_RS06995 | -
5,10-Methylenetetrahydrofolate:3-methyl-2-oxobutanoate hydroxymethyltransferase | H2O + 3-Methyl-2-oxobutanoate + 5-10-Methylenetetrahydrofolate ⇌ Tetrahydrofolate + 2-Dehydropantoate | cytosol | 2.1.2.11 | panB [PISL_RS06990] | -
2,3-Dihydroxy-3-methylbutanoate:NADP+ oxidoreductase (isomerizing) | NADPH + H+ + ALCTT ⇌ NADP + 2,3-Dihydroxy-isovalerate | cytosol | 1.1.1.86 | ilvC [PISL_RS02835] | -
2,3-Dihydroxy-3-methylbutanoate hydro-lyase | 2,3-Dihydroxy-isovalerate → H2O + 3-Methyl-2-oxobutanoate | cytosol | 4.2.1.9 | ilvD [PISL_RS03810] | -
CoA:apo-[acyl-carrier-protein] pantetheinephosphotransferase | CoA + apo-ACP → Adenosine 3-5-bisphosphate + ACP | cytosol | 2.7.8.-, 2.7.8.7 | - | -

Subsystem: Pantothenate and CoA biosynthesis